Organism: Corynebacterium qintianiae. Proteins placed by automatic annotation (unreviewed entries).

Member: cytochrome-c oxidase (EC 7.1.1.9). Genes: ctaD (G7Y29_08680, A0A7T0PE83)
  4 Fe(II)-[cytochrome c] + O2 + 8 H(+)(in) = 4 Fe(III)-[cytochrome c] + 2 H2O + 4 H(+)(out) [RHEA:11436]

Pathway: oxidative phosphorylation (energy metabolism) in Corynebacterium qintianiae.
